Clusters of the STRING functional association network
Organism: Capsella rubella

Mixed, incl. TPR repeat-containing thioredoxin TTL1-4, and CCR4-NOT transcription complex subunit 7/8/Pop2: R0F6I6_9BRAS, R0FXE0_9BRAS, R0HIB8_9BRAS, R0I8B8_9BRAS, R0IIU4_9BRAS
Mixed, incl. Inactive poly [ADP-ribose] polymerase RCD1/SRO1-5, and Regulation of endocytosis: R0GAR6_9BRAS, R0GKP1_9BRAS, R0GQB0_9BRAS, R0GUY0_9BRAS, R0HD05_9BRAS
Mixed, incl. LysM domain, and GTPase complex: R0EY70_9BRAS, R0EY74_9BRAS, R0F0G1_9BRAS, R0F3K0_9BRAS, R0F3Q9_9BRAS, R0F4I1_9BRAS, R0F4Z3_9BRAS, R0FB84_9BRAS, R0FCT8_9BRAS, R0FEN8_9BRAS, R0FPH7_9BRAS, R0FR29_9BRAS, R0G172_9BRAS, R0G3I9_9BRAS, R0G5U7_9BRAS, R0G5V4_9BRAS, R0G9M5_9BRAS, R0GAV0_9BRAS, R0GC58_9BRAS, R0GC83_9BRAS, R0GDG4_9BRAS, R0GEH9_9BRAS, R0GFL7_9BRAS, R0GI94_9BRAS, R0GJ04_9BRAS, R0GJ25_9BRAS, R0GLC1_9BRAS, R0GLF9_9BRAS, R0GLJ5_9BRAS, R0GM16_9BRAS, R0GN80_9BRAS, R0GP70_9BRAS, R0GPI0_9BRAS, R0GPL0_9BRAS, R0GR33_9BRAS, R0GX84_9BRAS, R0H512_9BRAS, R0H607_9BRAS, R0H7Q2_9BRAS, R0HA66_9BRAS, R0HBE8_9BRAS, R0HCR4_9BRAS, R0HDR4_9BRAS, R0HH01_9BRAS, R0HP73_9BRAS, R0HPP8_9BRAS, R0HPR9_9BRAS, R0HRG2_9BRAS, R0HSP3_9BRAS, R0HVR2_9BRAS, R0HWQ8_9BRAS, R0HY62_9BRAS, R0HZ69_9BRAS, R0I2B7_9BRAS, R0I3K0_9BRAS, R0I640_9BRAS, R0IAL6_9BRAS, R0IEU0_9BRAS, R0IFI5_9BRAS, R0IPJ0_9BRAS
Mixed, incl. LysM domain, and GTPase complex: R0EY70_9BRAS, R0EY74_9BRAS, R0F3K0_9BRAS, R0F3Q9_9BRAS, R0F4I1_9BRAS, R0F4Z3_9BRAS, R0FB84_9BRAS, R0FCT8_9BRAS, R0FEN8_9BRAS, R0FPH7_9BRAS, R0FR29_9BRAS, R0G172_9BRAS, R0G3I9_9BRAS, R0G5V4_9BRAS, R0GAV0_9BRAS, R0GC58_9BRAS, R0GC83_9BRAS, R0GEH9_9BRAS, R0GI94_9BRAS, R0GJ04_9BRAS, R0GJ25_9BRAS, R0GLC1_9BRAS, R0GLF9_9BRAS, R0GLJ5_9BRAS, R0GM16_9BRAS, R0GN80_9BRAS, R0GP70_9BRAS, R0GPI0_9BRAS, R0GPL0_9BRAS, R0GR33_9BRAS, R0GX84_9BRAS, R0H607_9BRAS, R0H7Q2_9BRAS, R0HA66_9BRAS, R0HBE8_9BRAS, R0HCR4_9BRAS, R0HDR4_9BRAS, R0HH01_9BRAS, R0HPP8_9BRAS, R0HPR9_9BRAS, R0HRG2_9BRAS, R0HSP3_9BRAS, R0HVR2_9BRAS, R0HWQ8_9BRAS, R0HY62_9BRAS, R0HZ69_9BRAS, R0I2B7_9BRAS, R0I3K0_9BRAS, R0I640_9BRAS, R0IEU0_9BRAS, R0IFI5_9BRAS
Mixed, incl. LysM domain, and Elicitor peptide: R0EY70_9BRAS, R0EY74_9BRAS, R0F3K0_9BRAS, R0F3Q9_9BRAS, R0FB84_9BRAS, R0FCT8_9BRAS, R0G172_9BRAS, R0G3I9_9BRAS, R0G5V4_9BRAS, R0GAV0_9BRAS, R0GC58_9BRAS, R0GC83_9BRAS, R0GEH9_9BRAS, R0GI94_9BRAS, R0GJ25_9BRAS, R0GLC1_9BRAS, R0GLJ5_9BRAS, R0GM16_9BRAS, R0GP70_9BRAS, R0GPI0_9BRAS, R0GX84_9BRAS, R0HA66_9BRAS, R0HBE8_9BRAS, R0HDR4_9BRAS, R0HH01_9BRAS, R0HVR2_9BRAS, R0HWQ8_9BRAS, R0HY62_9BRAS, R0HZ69_9BRAS, R0I2B7_9BRAS, R0IEU0_9BRAS
Mixed, incl. LysM domain, and Detection of molecule of fungal origin: R0EY74_9BRAS, R0F3K0_9BRAS, R0F3Q9_9BRAS, R0FCT8_9BRAS, R0G172_9BRAS, R0G3I9_9BRAS, R0G5V4_9BRAS, R0GAV0_9BRAS, R0GI94_9BRAS, R0GJ25_9BRAS, R0GLC1_9BRAS, R0GM16_9BRAS, R0GP70_9BRAS, R0GPI0_9BRAS, R0GX84_9BRAS, R0HBE8_9BRAS, R0HH01_9BRAS, R0HWQ8_9BRAS, R0HY62_9BRAS, R0HZ69_9BRAS, R0I2B7_9BRAS, R0IEU0_9BRAS
Mixed, incl. LysM domain, and Detection of molecule of fungal origin: R0EY74_9BRAS, R0F3K0_9BRAS, R0FCT8_9BRAS, R0G172_9BRAS, R0GAV0_9BRAS, R0GP70_9BRAS, R0GX84_9BRAS, R0HWQ8_9BRAS, R0HY62_9BRAS, R0HZ69_9BRAS, R0I2B7_9BRAS, R0IEU0_9BRAS
Peptidoglycan binding, and Response to peptidoglycan: R0FCT8_9BRAS, R0GAV0_9BRAS, R0GX84_9BRAS, R0HWQ8_9BRAS, R0HZ69_9BRAS, R0I2B7_9BRAS
Mixed, incl. Protein of unknown function DUF2045, and Regulation of floral organ abscission: R0EY74_9BRAS, R0F3K0_9BRAS, R0G172_9BRAS, R0HY62_9BRAS, R0IEU0_9BRAS
LysM domain: R0G3I9_9BRAS, R0G5V4_9BRAS, R0GLC1_9BRAS, R0GM16_9BRAS, R0GPI0_9BRAS
Elicitor peptide, and Peptide binding: R0GC58_9BRAS, R0GC83_9BRAS, R0GLJ5_9BRAS, R0HA66_9BRAS, R0HDR4_9BRAS, R0HVR2_9BRAS
Mixed, incl. GTPase complex, and NDRG: R0F4I1_9BRAS, R0F4Z3_9BRAS, R0FEN8_9BRAS, R0FPH7_9BRAS, R0FR29_9BRAS, R0GJ04_9BRAS, R0GLF9_9BRAS, R0GN80_9BRAS, R0GPL0_9BRAS, R0GR33_9BRAS, R0H607_9BRAS, R0H7Q2_9BRAS, R0HCR4_9BRAS, R0HPP8_9BRAS, R0HPR9_9BRAS, R0HRG2_9BRAS, R0HSP3_9BRAS, R0I3K0_9BRAS, R0I640_9BRAS, R0IFI5_9BRAS
Mixed, incl. GTPase complex, and NDRG: R0F4I1_9BRAS, R0F4Z3_9BRAS, R0FEN8_9BRAS, R0FPH7_9BRAS, R0FR29_9BRAS, R0GN80_9BRAS, R0GR33_9BRAS, R0H7Q2_9BRAS, R0HCR4_9BRAS, R0HPP8_9BRAS, R0HPR9_9BRAS, R0HRG2_9BRAS, R0HSP3_9BRAS, R0I3K0_9BRAS
GTPase complex, and RGS domain: R0F4Z3_9BRAS, R0FPH7_9BRAS, R0FR29_9BRAS, R0H7Q2_9BRAS, R0HCR4_9BRAS, R0HPR9_9BRAS, R0HRG2_9BRAS
E3 ubiquitin-protein ligase PUB22/23/24-like, and Protein monoubiquitination: R0F0G1_9BRAS, R0G5U7_9BRAS, R0G9M5_9BRAS, R0HP73_9BRAS, R0IPJ0_9BRAS
Mixed, incl. E3 ubiquitin-protein ligase PUB22/23/24-like, and PH domain containing protein Boi1/Boi2-like: R0FMM2_9BRAS, R0FVK1_9BRAS, R0FXT7_9BRAS, R0G0K9_9BRAS, R0GAW9_9BRAS, R0GPQ0_9BRAS, R0H9N0_9BRAS, R0HH82_9BRAS, R0HZ58_9BRAS, R0IBE0_9BRAS, R0IEG5_9BRAS
Mixed, incl. Respiratory burst involved in defense response, and Negative regulation of hormone metabolic process: R0GAW9_9BRAS, R0GPQ0_9BRAS, R0H9N0_9BRAS, R0HH82_9BRAS, R0IEG5_9BRAS
Mixed, incl. PH domain containing protein Boi1/Boi2-like, and BTB/POZ domain-containing protein POB1-like: R0FMM2_9BRAS, R0FVK1_9BRAS, R0FXT7_9BRAS, R0HZ58_9BRAS, R0IBE0_9BRAS
Mixed, incl. Cleavage site for pathogenic type III effector avirulence factor Avr, and EDS1, EP domain: R0EUJ3_9BRAS, R0EUK1_9BRAS, R0EWB5_9BRAS, R0EY67_9BRAS, R0F903_9BRAS, R0F992_9BRAS, R0FIG7_9BRAS, R0FQD6_9BRAS, R0FSB0_9BRAS, R0G139_9BRAS, R0GBH3_9BRAS, R0GK22_9BRAS, R0GQY8_9BRAS, R0GRD3_9BRAS, R0GSG1_9BRAS, R0GSK3_9BRAS, R0GTC0_9BRAS, R0GUX5_9BRAS, R0H3B2_9BRAS, R0H678_9BRAS, R0H8X9_9BRAS, R0HF93_9BRAS, R0HI46_9BRAS, R0HRI1_9BRAS, R0HW40_9BRAS, R0I464_9BRAS, R0I5P6_9BRAS, R0I9K5_9BRAS, R0ICZ1_9BRAS, R0IKM2_9BRAS, R0IP41_9BRAS, R0IR15_9BRAS
Mixed, incl. Cleavage site for pathogenic type III effector avirulence factor Avr, and EDS1, EP domain: R0EUJ3_9BRAS, R0EUK1_9BRAS, R0EWB5_9BRAS, R0EY67_9BRAS, R0F903_9BRAS, R0F992_9BRAS, R0FIG7_9BRAS, R0FQD6_9BRAS, R0FSB0_9BRAS, R0GBH3_9BRAS, R0GQY8_9BRAS, R0GRD3_9BRAS, R0GSG1_9BRAS, R0GTC0_9BRAS, R0GUX5_9BRAS, R0H3B2_9BRAS, R0H678_9BRAS, R0H8X9_9BRAS, R0HF93_9BRAS, R0HI46_9BRAS, R0HW40_9BRAS, R0I464_9BRAS, R0I9K5_9BRAS, R0ICZ1_9BRAS, R0IP41_9BRAS, R0IR15_9BRAS
Mixed, incl. EDS1, EP domain, and RNA repair: R0EUJ3_9BRAS, R0EUK1_9BRAS, R0EWB5_9BRAS, R0FIG7_9BRAS, R0FQD6_9BRAS, R0FSB0_9BRAS, R0GRD3_9BRAS, R0GUX5_9BRAS, R0H3B2_9BRAS, R0H678_9BRAS, R0H8X9_9BRAS, R0HF93_9BRAS, R0HI46_9BRAS, R0I9K5_9BRAS, R0ICZ1_9BRAS, R0IP41_9BRAS, R0IR15_9BRAS
Mixed, incl. EDS1, EP domain, and RNA repair: R0EUJ3_9BRAS, R0EUK1_9BRAS, R0EWB5_9BRAS, R0FIG7_9BRAS, R0FSB0_9BRAS, R0GRD3_9BRAS, R0H3B2_9BRAS, R0H678_9BRAS, R0HF93_9BRAS, R0ICZ1_9BRAS, R0IR15_9BRAS
EDS1, EP domain, and RNA repair: R0FIG7_9BRAS, R0FSB0_9BRAS, R0HF93_9BRAS, R0ICZ1_9BRAS, R0IR15_9BRAS
The Brix domain is found in a number of eukaryotic proteins including SSF proteins from yeast and humans, Arabidopsis thaliana Peter Pan-like protein and several hypothetical proteins., and Surfeit locus 6: R0EWY2_9BRAS, R0G108_9BRAS, R0GI39_9BRAS, R0GRC7_9BRAS, R0GVQ9_9BRAS
Mixed, incl. RNA polymerase II-specific DNA-binding transcription factor binding, and Defense response to Gram-negative bacterium: R0FQD6_9BRAS, R0GUX5_9BRAS, R0H8X9_9BRAS, R0HI46_9BRAS, R0I9K5_9BRAS, R0IP41_9BRAS
Cleavage site for pathogenic type III effector avirulence factor Avr, and Regulation of plant-type hypersensitive response: R0EY67_9BRAS, R0F992_9BRAS, R0GBH3_9BRAS, R0GQY8_9BRAS, R0GSG1_9BRAS
Autophagy - other, and Phagophore assembly site membrane: R0ETT6_9BRAS, R0F2P0_9BRAS, R0F399_9BRAS, R0F731_9BRAS, R0F7T8_9BRAS, R0FF78_9BRAS, R0FRR6_9BRAS, R0FRT8_9BRAS, R0FS05_9BRAS, R0FX34_9BRAS, R0FX99_9BRAS, R0FY81_9BRAS, R0FZA5_9BRAS, R0G0F0_9BRAS, R0G306_9BRAS, R0G3P4_9BRAS, R0G856_9BRAS, R0G9H8_9BRAS, R0GBF9_9BRAS, R0GDV1_9BRAS, R0GES0_9BRAS, R0GNR8_9BRAS, R0GP46_9BRAS, R0GS43_9BRAS, R0GS70_9BRAS, R0GSM1_9BRAS, R0GU59_9BRAS, R0GUG8_9BRAS, R0GX28_9BRAS, R0H0M0_9BRAS, R0H2Z8_9BRAS, R0H4I2_9BRAS, R0H4Q9_9BRAS, CcmFn, R0H8S7_9BRAS, R0H981_9BRAS, R0HD15_9BRAS, R0HDQ9_9BRAS, R0HG43_9BRAS, R0HHE2_9BRAS, R0HJ10_9BRAS, R0HLD0_9BRAS, R0HN09_9BRAS, R0HP96_9BRAS, R0HPD1_9BRAS, R0HRH3_9BRAS, R0HSJ4_9BRAS, R0HSQ0_9BRAS, R0HUT9_9BRAS, R0HYD8_9BRAS, R0I1G0_9BRAS, R0I1U5_9BRAS, R0I3G7_9BRAS, R0I3J2_9BRAS, R0I4M3_9BRAS, R0I5C0_9BRAS, R0I5G6_9BRAS, R0I6T8_9BRAS, R0I6X2_9BRAS, R0IPG8_9BRAS
Autophagy - other, and Phagophore assembly site membrane: R0ETT6_9BRAS, R0F2P0_9BRAS, R0F399_9BRAS, R0F731_9BRAS, R0F7T8_9BRAS, R0FF78_9BRAS, R0FRR6_9BRAS, R0FRT8_9BRAS, R0FS05_9BRAS, R0FX34_9BRAS, R0FY81_9BRAS, R0FZA5_9BRAS, R0G0F0_9BRAS, R0G306_9BRAS, R0G3P4_9BRAS, R0G856_9BRAS, R0G9H8_9BRAS, R0GBF9_9BRAS, R0GDV1_9BRAS, R0GES0_9BRAS, R0GNR8_9BRAS, R0GP46_9BRAS, R0GS43_9BRAS, R0GS70_9BRAS, R0GSM1_9BRAS, R0GU59_9BRAS, R0GUG8_9BRAS, R0GX28_9BRAS, R0H0M0_9BRAS, R0H2Z8_9BRAS, R0H4I2_9BRAS, CcmFn, R0H8S7_9BRAS, R0H981_9BRAS, R0HD15_9BRAS, R0HDQ9_9BRAS, R0HG43_9BRAS, R0HJ10_9BRAS, R0HLD0_9BRAS, R0HN09_9BRAS, R0HP96_9BRAS, R0HPD1_9BRAS, R0HRH3_9BRAS, R0HSJ4_9BRAS, R0HSQ0_9BRAS, R0HUT9_9BRAS, R0HYD8_9BRAS, R0I1G0_9BRAS, R0I1U5_9BRAS, R0I3G7_9BRAS, R0I3J2_9BRAS, R0I4M3_9BRAS, R0I5G6_9BRAS, R0IPG8_9BRAS
Autophagy - other, and Phagophore assembly site membrane: R0ETT6_9BRAS, R0F2P0_9BRAS, R0F399_9BRAS, R0F731_9BRAS, R0F7T8_9BRAS, R0FF78_9BRAS, R0FRT8_9BRAS, R0FX34_9BRAS, R0FY81_9BRAS, R0FZA5_9BRAS, R0G0F0_9BRAS, R0G306_9BRAS, R0G3P4_9BRAS, R0G856_9BRAS, R0G9H8_9BRAS, R0GBF9_9BRAS, R0GDV1_9BRAS, R0GES0_9BRAS, R0GP46_9BRAS, R0GS43_9BRAS, R0GSM1_9BRAS, R0GU59_9BRAS, R0GUG8_9BRAS, R0GX28_9BRAS, R0H0M0_9BRAS, R0H4I2_9BRAS, R0H8S7_9BRAS, R0HD15_9BRAS, R0HDQ9_9BRAS, R0HG43_9BRAS, R0HJ10_9BRAS, R0HLD0_9BRAS, R0HN09_9BRAS, R0HP96_9BRAS, R0HRH3_9BRAS, R0HSQ0_9BRAS, R0HUT9_9BRAS, R0HYD8_9BRAS, R0I1G0_9BRAS, R0I1U5_9BRAS, R0I3G7_9BRAS, R0I4M3_9BRAS, R0I5G6_9BRAS
Autophagy - other, and Protein targeting to vacuole involved in autophagy: R0ETT6_9BRAS, R0F2P0_9BRAS, R0F399_9BRAS, R0F731_9BRAS, R0F7T8_9BRAS, R0FF78_9BRAS, R0FRT8_9BRAS, R0FY81_9BRAS, R0G306_9BRAS, R0G3P4_9BRAS, R0G856_9BRAS, R0G9H8_9BRAS, R0GBF9_9BRAS, R0GDV1_9BRAS, R0GES0_9BRAS, R0GP46_9BRAS, R0GS43_9BRAS, R0GSM1_9BRAS, R0GU59_9BRAS, R0GX28_9BRAS, R0H0M0_9BRAS, R0H8S7_9BRAS, R0HD15_9BRAS, R0HDQ9_9BRAS, R0HG43_9BRAS, R0HJ10_9BRAS, R0HLD0_9BRAS, R0HN09_9BRAS, R0HP96_9BRAS, R0HRH3_9BRAS, R0HSQ0_9BRAS, R0HYD8_9BRAS, R0I1G0_9BRAS, R0I1U5_9BRAS, R0I3G7_9BRAS, R0I4M3_9BRAS, R0I5G6_9BRAS
Autophagy, and Phosphatidylinositol 3-kinase complex, class III, type I: R0ETT6_9BRAS, R0F399_9BRAS, R0F7T8_9BRAS, R0FF78_9BRAS, R0G306_9BRAS, R0G856_9BRAS, R0G9H8_9BRAS, R0GBF9_9BRAS, R0GDV1_9BRAS, R0GES0_9BRAS, R0GP46_9BRAS, R0GSM1_9BRAS, R0GX28_9BRAS, R0H0M0_9BRAS, R0H8S7_9BRAS, R0HD15_9BRAS, R0HJ10_9BRAS, R0HLD0_9BRAS, R0HP96_9BRAS, R0HRH3_9BRAS, R0HSQ0_9BRAS, R0I1G0_9BRAS, R0I1U5_9BRAS, R0I4M3_9BRAS, R0I5G6_9BRAS
Autophagy - other: R0ETT6_9BRAS, R0F399_9BRAS, R0F7T8_9BRAS, R0FF78_9BRAS, R0G856_9BRAS, R0G9H8_9BRAS, R0GDV1_9BRAS, R0GES0_9BRAS, R0GSM1_9BRAS, R0GX28_9BRAS, R0HD15_9BRAS, R0HLD0_9BRAS, R0I1U5_9BRAS, R0I4M3_9BRAS, R0I5G6_9BRAS
C-terminal protein lipidation, and Atg8 ligase activity: R0ETT6_9BRAS, R0FF78_9BRAS, R0G9H8_9BRAS, R0GES0_9BRAS, R0I4M3_9BRAS, R0I5G6_9BRAS
Phosphatidylinositol 3-kinase complex, class III, type I: R0GDV1_9BRAS, R0GSM1_9BRAS, R0HD15_9BRAS, R0HLD0_9BRAS, R0I1U5_9BRAS
Mixed, incl. Peptidase C54, and Ubiquitin-like-conjugating enzyme Atg3/Atg10: R0GBF9_9BRAS, R0GP46_9BRAS, R0H8S7_9BRAS, R0HP96_9BRAS, R0HSQ0_9BRAS, R0I1G0_9BRAS
Atg1/ULK1 kinase complex, and Serine/threonine-protein kinase Atg1-like: R0F2P0_9BRAS, R0FRT8_9BRAS, R0G3P4_9BRAS, R0GS43_9BRAS, R0HDQ9_9BRAS, R0HYD8_9BRAS
SURF1 family, and Mitochondrial RNA processing: R0GNR8_9BRAS, R0H2Z8_9BRAS, R0HPD1_9BRAS, R0I3J2_9BRAS, R0IPG8_9BRAS
Mixed, incl. Peroxisome biogenesis factor 2/10, and Lipoprotein: R0FX99_9BRAS, R0H4Q9_9BRAS, R0HHE2_9BRAS, R0I5C0_9BRAS, R0I6T8_9BRAS, R0I6X2_9BRAS
Protein ufmylation, and Sulfur relay system: R0FHN6_9BRAS, R0FJM3_9BRAS, R0G1G4_9BRAS, MOCS3, R0GJA2_9BRAS, R0GNP4_9BRAS, R0GRE3_9BRAS, R0GRK0_9BRAS, R0GS93_9BRAS, R0GXE0_9BRAS, R0GZV6_9BRAS, R0H4C7_9BRAS, R0H6R6_9BRAS, R0H735_9BRAS, R0HC22_9BRAS, R0HQ22_9BRAS, R0HS66_9BRAS, R0HY97_9BRAS, R0I7J9_9BRAS
Sulfur relay system, and PPIC-type PPIASE domain: R0FHN6_9BRAS, R0G1G4_9BRAS, MOCS3, R0GRK0_9BRAS, R0GS93_9BRAS, R0H6R6_9BRAS, R0HC22_9BRAS, R0HS66_9BRAS, R0HY97_9BRAS, R0I7J9_9BRAS
